Organism: Trifolium pratense
Source: MapMan bin assignment (PLAZA 5.0)

Genes assigned to this bin (2):
- TPR.G30712
- TPR.G24848

MapMan bin: Protein translocation > endoplasmic reticulum > co-translational insertion system > SRP (signal recognition particle) receptor complex > component SR-alpha
Identifier: 23.3.1.2.1
Parent bin: Protein translocation > endoplasmic reticulum > co-translational insertion system > SRP (signal recognition particle) receptor complex
